Organism: Secale cereale
Source: MapMan bin assignment (PLAZA 5.0)

Genes assigned to this bin (2):
- GWHGASIY015188
- GWHGASIY015189

MapMan bin: Protein modification > acetylation > NatA N-terminal acetylase complex > auxiliary component NAA15
Identifier: 18.2.1.2
Parent bin: Protein modification > acetylation > NatA N-terminal acetylase complex
